L-serine biosynthesis in Desulfoscipio geothermicus DSM 3669

Class: Amino-acid biosynthesis. Proteins placed by automatic annotation (unreviewed entries).

Sub-pathway: L-serine from 3-phospho-D-glycerate
Step 1 of 3: phosphoglycerate dehydrogenase (EC 1.1.1.95); 2-oxoglutarate reductase (EC 1.1.1.399). Genes: SAMN05660706_14124 (A0A1I6EFZ8)
  (2R)-3-phosphoglycerate + NAD(+) = 3-phosphooxypyruvate + NADH + H(+) [RHEA:12641]
  (R)-2-hydroxyglutarate + NAD(+) = 2-oxoglutarate + NADH + H(+) [RHEA:49612]
